Reductants in Physcomitrium patens

Organism: Physcomitrium patens. PlantSEED functional roles with their genes and reactions; genes were assigned by protein similarity to curated Arabidopsis enzymes.

Glutathione reductase (EC 1.8.1.7)
  genes: Phpat.004G069000.1
  NADP + 2 GSH <=> NADPH + H+ + Oxidized glutathione
Ferredoxin-NADP(+) reductase (EC 1.18.1.2)
  genes: Phpat.019G034600.1, Phpat.009G096800.1, Phpat.009G097500.1
  NADP + H+ + 2 Reduced-ferredoxins <=> NADPH + 2 Oxidized-ferredoxins
Thioredoxin reductase (EC 1.8.1.9)
  genes: Phpat.023G075400.1, Phpat.020G023200.1, Phpat.008G034700.1, Phpat.008G035100.1
  NADP + Red-Thioredoxin <=> NADPH + H+ + Ox-Thioredoxin

Class: Energy; Other

MetaCyc pathways covered: photosynthesis light reactions; glutathione-peroxide redox reactions; thioredoxin pathway